Pathway: Pentose and glucuronate interconversions - Acidithiobacillus ferriphilus
KEGG pathway afp00040
Organism: Acidithiobacillus ferriphilus (Prokaryotes > Bacteria > other Pseudomonadota > Acidithiobacillus)
Genes are placed on KEGG's reference pathway by orthology. The organism may not use every step.
Class: Metabolism > Carbohydrate metabolism

## Reactions
- UDP-glucose <=> UDP-glucuronate. UDP-glucose + H2O + 2 NAD+ <=> UDP-glucuronate + 2 NADH + 2 H+ (R00286, EC 1.1.1.22). Catalysed by UDPglucose 6-dehydrogenase: K1Y48_01715, K1Y48_11100.
- D-Glucose 1-phosphate => UDP-glucose. UTP + D-Glucose 1-phosphate <=> Diphosphate + UDP-glucose (R00289, EC 2.7.7.9). Catalysed by UTP--glucose-1-phosphate uridylyltransferase: galU (K1Y48_00270), galU (K1Y48_02405).
- D-Ribulose 5-phosphate <=> D-Xylulose 5-phosphate (R01529, EC 5.1.3.1). Catalysed by ribulose-phosphate 3-epimerase: rpe (K1Y48_03660).
